L-methionine biosynthesis via de novo pathway in Rickettsia peacockii str. Rustic

Class: Amino-acid biosynthesis. Proteins placed by automatic annotation (unreviewed entries).

Sub-pathway: L-homoserine from L-aspartate
Step 1 of 3: aspartate kinase (EC 2.7.2.4). Genes: RPR_03175 (C4K1G5)
  L-aspartate + ATP = 4-phospho-L-aspartate + ADP [RHEA:23776]
Step 2 of 3: aspartate-semialdehyde dehydrogenase (EC 1.2.1.11). Genes: asd (RPR_04470, C4K1X0)
  L-aspartate 4-semialdehyde + phosphate + NADP(+) = 4-phospho-L-aspartate + NADPH + H(+) [RHEA:24284]
